Organism: Herpetotheres cachinnans. Proteins placed by automatic annotation (unreviewed entries).

Sub-pathway: serotonin from L-tryptophan
Step 1 of 2: tryptophan 5-monooxygenase (EC 1.14.16.4). Genes: Tph1 (HERCAC_R04419, A0A7L0G1B6), Tph2 (HERCAC_R04632, A0A7L0G2N5)
  (6R)-L-erythro-5,6,7,8-tetrahydrobiopterin + L-tryptophan + O2 = 5-hydroxy-L-tryptophan + (4aS,6R)-4a-hydroxy-L-erythro-5,6,7,8-tetrahydrobiopterin [RHEA:16709]

Pathway: serotonin biosynthesis (aromatic compound metabolism) in Herpetotheres cachinnans.
